C5-Branched dibasic acid metabolism - Nitrosococcus oceani
KEGG pathway noc00660
Organism: Nitrosococcus oceani (Prokaryotes > Bacteria > other Gammaproteobacteria > Nitrosococcus)
The steps and any description are KEGG's general ones. This genome's genes are matched to them by orthology.
Class: Metabolism > Carbohydrate metabolism

[Isoleucine biosynthesis, pyruvate => 2-oxobutanoate (module M00535, partly present)]
(1) Pyruvate => (R)-2-Methylmalate. Reaction R07399. No gene is listed for this step.
(2) (R)-2-Methylmalate <=> 2-Methylmaleate. (R)-2-Methylmalate <=> 2-Methylmaleate + H2O (R03896, EC 4.2.1.35). Catalysed by 3-isopropylmalate/(R)-2-methylmalate dehydratase large subunit: Noc_2935; 3-isopropylmalate/(R)-2-methylmalate dehydratase small subunit: Noc_1013.
(3) 2-Methylmaleate <=> D-erythro-3-Methylmalate. 2-Methylmaleate + H2O <=> D-erythro-3-Methylmalate (R03898, EC 4.2.1.35). Catalysed by 3-isopropylmalate/(R)-2-methylmalate dehydratase large subunit: Noc_2935; 3-isopropylmalate/(R)-2-methylmalate dehydratase small subunit: Noc_1013.
(4) D-erythro-3-Methylmalate <=> 2-Oxobutanoate. 2-Oxobutanoate + CO2 + NADH + H+ <=> D-erythro-3-Methylmalate + NAD+ (R00994, EC 1.1.1.85). Catalysed by 3-isopropylmalate dehydrogenase: Noc_1014.

[Further reactions]
* Pyruvate => (S)-2-Acetolactate. (S)-2-Acetolactate + CO2 <=> 2 Pyruvate (R00226, EC 2.2.1.6). Catalysed by acetolactate synthase I/II/III large subunit: Noc_1266, Noc_2520; acetolactate synthase I/III small subunit: Noc_2519.
* Itaconate <=> Itaconyl-CoA. ATP + Itaconate + CoA <=> ADP + Orthophosphate + Itaconyl-CoA (R02404, EC 6.2.1.5). Catalysed by succinyl-CoA synthetase alpha subunit: Noc_0714; succinyl-CoA synthetase beta subunit: Noc_0713.

[Compounds on the reference map, across all species]
Pyruvate; Acetyl-CoA; L-Glutamate; 2-Oxoglutarate; Acetate; Glyoxylate; Propanoyl-CoA; 2-Oxobutanoate; cis-Aconitate; Itaconate; Itaconyl-CoA; 4-Methylene-L-glutamate; (R)-Acetoin; (3S)-Citramalyl-CoA; 4-Methylene-L-glutamine; Mesaconate; 2-Methylmaleate; trans-Aconitate; (R)-2-Methylmalate; (S)-2-Methylmalate; 2-Hydroxyglutarate; Propanoyl phosphate; L-threo-3-Methylaspartate; (S)-2-Acetolactate; L-erythro-3-Methylmalyl-CoA; 2-Methylfumaryl-CoA; L-threo-3-Methylmalate; Methyloxaloacetate; D-threo-3-Methylmalate; D-erythro-3-Methylmalate; Parapyruvate; 4-Hydroxy-4-methylglutamate; 4-Methylene-2-oxoglutarate; 4-Methyl-L-glutamate; 2-Hydroxyparaconate

[Related pathways]
* Glycolysis / Gluconeogenesis; Citrate cycle (TCA cycle); Alanine, aspartate and glutamate metabolism; Valine, leucine and isoleucine biosynthesis; Pyruvate metabolism; Propanoate metabolism; Nicotinate and nicotinamide metabolism
